Organism: Roseimaritima multifibrata. Proteins placed by automatic annotation (unreviewed entries).

Member: glucose-1-phosphate adenylyltransferase (EC 2.7.7.27). Genes: glgC_1 (FF011L_00430, A0A517M8X0)
  alpha-D-glucose 1-phosphate + ATP + H(+) = ADP-alpha-D-glucose + diphosphate [RHEA:12120]
Member: starch synthase (EC 2.4.1.21). Genes: glgA_1 (FF011L_10430, A0A517MBR6)
  [(1->4)-alpha-D-glucosyl](n) + ADP-alpha-D-glucose = [(1->4)-alpha-D-glucosyl](n+1) + ADP + H(+) [RHEA:18189]
Other members. Genes: glgB_1 (FF011L_14370, A0A517MCS1), glgC_2 (FF011L_22200, A0A517MEY6)

Pathway: glycogen biosynthesis (glycan biosynthesis) in Roseimaritima multifibrata.
